Organism: Cavia porcellus. Proteins placed by automatic annotation (unreviewed entries).

Sub-pathway: IMP from AMP
Step 1 of 1: AMP deaminase (EC 3.5.4.6). Genes: Ampd1 (H0UYX4), AMPD3 (H0VAW5), Ampd2 (H0VJD7)
  AMP + H2O + H(+) = IMP + NH4(+) [RHEA:14777]

Sub-pathway: IMP from hypoxanthine
Step 1 of 1: hypoxanthine phosphoribosyltransferase (EC 2.4.2.8). Genes: Hprt1 (H0UYR4)
  IMP + diphosphate = hypoxanthine + 5-phospho-alpha-D-ribose 1-diphosphate [RHEA:17973]
  GMP + diphosphate = guanine + 5-phospho-alpha-D-ribose 1-diphosphate [RHEA:25424]

Pathway: IMP biosynthesis via salvage pathway (purine metabolism) in Cavia porcellus.
